Iron-sulfur cluster biosynthesis in Paraglaciecola mesophila

Class: Cofactor biosynthesis. Proteins placed by automatic annotation (unreviewed entries).

Member: cysteine desulfurase (EC 2.8.1.7). Genes: iscS (FX988_01464, A0A857JHW6)
  (sulfur carrier)-H + L-cysteine = (sulfur carrier)-SH + L-alanine [RHEA:43892]
